N(7)-methylguanine-tRNA biosynthesis in Bipolaris maydis C5

Class: tRNA modification. Proteins placed by automatic annotation (unreviewed entries).

Member: tRNA (guanine(46)-N(7))-methyltransferase (EC 2.1.1.33). Genes: TRM8 (COCHEDRAFT_1155684, M2TXQ1)
  guanosine(46) in tRNA + S-adenosyl-L-methionine = N(7)-methylguanosine(46) in tRNA + S-adenosyl-L-homocysteine [RHEA:42708]
Other members. Genes: COCHEDRAFT_1153761 (M2V3B4)
